Reactions with no subsystem in Peterkaempfera bronchialis
Subsystem of 2126346.6 (emmamglass/ProbioticsAndWomensHealth), a genome-scale metabolic model of Peterkaempfera bronchialis. It holds 126 reactions and 260 genes.
Identifiers like stri:C7M71_009675 are KEGG genes, often of other species, which seem to stand in for this genome's matching genes.

1. Cyanoglycoside glucohydrolase (rxn32425_c), EC 3.2.1.21
   Cyanoglycoside + H2O ⇌ Cyanohydrin + D-Glucose  (cytosol)
   Genes: stri:C7M71_009675 or stri:C7M71_006305 or now:GBF35_11770 or stri:C7M71_027280 or cai:Caci_3493 or stri:C7M71_004595 or cai:Caci_3845 or stri:C7M71_000860 or msm:MSMEG_5144 or stri:C7M71_006250 or mfol:DXT68_14260 or noa:BKM31_32915 or stri:C7M71_000560 or pfla:Pflav_048140 or stri:C7M71_026530 or lxy:O159_27230 or salh:HMF8227_00894 or stri:C7M71_010705

2. B-Galactosidase (rxn29965_c), EC 3.2.1.108, 3.2.1.23
   Galactose + D-Glucose → LACT + H2O  (cytosol)
   Genes: gma:AciX8_3725 or sur:STAUR_1759 or stri:C7M71_003860 or ttj:TTHB032 or jag:GJA_582 or tte:TTE0061

3. dTDPglucose 4-epimerase (rxn32605_c), EC 5.1.3.2
   dTDPglucose ⇌ dTDP-galactose  (cytosol)
   Genes: bcet:V910_101259 or dra:DR_0711 or stri:C7M71_018735 or ace:Acel_0471 or mtu:Rv0806c or fri:FraEuI1c_6905 or stri:C7M71_012410 or tcb:TCARB_0883 or stri:C7M71_017490 or stri:C7M71_003330 or stri:C7M71_018845 or erf:FIU90_05980

4. 3'(2'),5'-BISPHOSPHATE-NUCLEOTIDASE-RXN (rxn32810_c), EC 3.1.3.7
   Adenosine 3-5-bisphosphate + H2O → AMP + Phosphate  (cytosol)
   Genes: kst:KSMBR1_2007 or dal:Dalk_2742 or stri:C7M71_021945 or stri:C7M71_019780 or stri:C7M71_004440

5. 4a-hydroxytetrahydrobiopterin hydro-lyase (rxn03236_c), EC 4.2.1.96
   4a-Hydroxytetrahydrobiopterin ⇌ Dihydrobiopterin + H2O  (cytosol)
   Genes: ase:ACPL_5536 or tpr:Tpau_0882 or lmoi:VV02_00485 or gbr:Gbro_0586 or cart:PA27867_1125 or stri:C7M71_024360 or stri:C7M71_006255 or cry:B7495_05565

6. NADH:(quinone-acceptor) oxidoreductase (rxn06429_c), EC 1.6.5.2
   Vitamin K + NADH + H+ ⇌ Reduced Vitamin K + NAD  (cytosol)
   Genes: ddq:DDI_1360 or sgs:AVL59_46660 or slau:SLA_6773 or stri:C7M71_018045 or vma:VAB18032_26070 or dat:HRM2_16600 or stri:C7M71_014755 or psty:BFS30_15955

7. rxn07391 (rxn07391_c)
   beta-Carotene → Isorenieratene + 8 H+  (cytosol)
   Genes: stri:C7M71_002895 or hoh:Hoch_2162

8. 2-Acylglycerol Acylhydrolase (rxn00984_c), EC 3.1.1.23
   2-Glyceride + H2O ⇌ Glycerol + Carboxylic acid + H+  (cytosol)
   Genes: mlq:ASQ50_08260 or pmex:H4W19_15510

9. Monocarboxylic acid amide amidohydrolase (rxn06522_c), EC 3.5.1.4
   Monocarboxylic acid amide + H2O ⇌ NH3 + Carboxylic acid  (cytosol)
   Genes: vei:Veis_0353 or stri:C7M71_008995 or lagg:B0E33_10030

10. cardiolipin synthase (periplasmic, n-C18:0) (rxn08231_c)
   2 Phosphatidylglycerol dioctadecanoyl ⇌ Glycerol + cardiolipin tetraoctadecanoyl  (cytosol)

11. cardiolipin hydrolase (periplasm, n-C18:0) (rxn08224_c)
   cardiolipin tetraoctadecanoyl + H2O ⇌ 1,2-dioctadecanoyl-sn-glycerol 3-phosphate + Phosphatidylglycerol dioctadecanoyl  (cytosol)

12. stearoyl-1-acylglycerol-3-phosphate O-acyltransferase (rxn10213_c), EC 2.3.1.51
   H+ + strcoa + 1-octadecanoyl-sn-glycerol 3-phosphate ⇌ CoA + 1,2-dioctadecanoyl-sn-glycerol 3-phosphate  (cytosol)

13. Lipid composition (lipid_rxn)
   0.005 Phosphatidylglycerophosphate dihexadecanoyl + 0.005 Phosphatidylglycerol dioctadecanoyl + 0.005 Diglucosyl-1,2 dipalmitoylglycerol + 0.005 Diglucosyl-1,2 dimyristoylglycerol + 0.005 Monoglucosyl-1,2 dimyristoylglycerol + 0.005 Phosphatidylglycerophosphate ditetradecanoyl + 0.005 Monoglucosyl-1,2 dipalmitoylglycerol → Lipid  (cytosol)

14. Biomass Reaction (biomass_GmPos)
   0.4 Protein biosynthesis + 0.15 RNA transcription + 0.05 DNA replication + 0.05 Lipid + 0.2 Cell Wall polymer + 0.2 Cofactor Pool + 20 H2O + 20 ATP → Biomass + 20 ADP + 20 Phosphate  (cytosol)

15. Pled (rxn26310_c), EC 2.7.7.65
   2 GTP ⇌ cdiGMP + 2 PPi + 2 H+  (cytosol)
   Genes: pls:VT03_29720 or deu:DBW_1368 or nio:NITINOP_1194 or ccro:CMC5_062170 or aab:A4R43_11530 or gba:J421_2715 or mrm:A7982_09144 or wsu:WS0344 or slac:SKTS_23530 or dgg:DGI_2473 or fra:Francci3_2523 or woc:BA177_04115 or ams:AMIS_53130 or bpdz:BBN53_10165 or din:Selin_2550 or plh:VT85_14785 or ade:Adeh_0429 or brn:D1F64_13535 or mbu:Mbur_1899 or scl:sce1764 or pdx:Psed_6431 or saq:Sare_0691 or tjr:TherJR_1765 or afw:Anae109_3583 or sna:Snas_6322 or sat:SYN_00875 or mbu:Mbur_2108 or azz:DEW08_19450 or dal:Dalk_2974 or mrm:A7982_06421 or bbet:F8237_30275 or pmob:HG718_05420

16. Acyl-CoA:methylmalonyl-CoA C-acyltransferase (decarboxylating, oxoacyl- and enoyl-reducing) (rxn15529_c), EC 2.3.1.111
   Acyl-CoA + NADPH + 4 H+ + L-methylmalonyl-CoA ⇌ Multi-methyl-branched acyl-CoA + H2O + NADP + CoA + CO2  (cytosol)
   Genes: mgro:FZ046_08050 or src:M271_05855 or gti:FXF46_12120 or fal:FRAAL1289

17. xylitol:oxygen oxidoreductase (rxn04950_c), EC 1.1.3.41
   Xylitol + O2 → Xylose + H2O2  (cytosol)
   Genes: stri:C7M71_018365

18. 2-Propyn-1-al:NAD+ oxidoreductase (rxn32956_c), EC 1.2.1.3
   2-Propyn-1-al + H2O + NAD ⇌ Propynoate + NADH + 2 H+  (cytosol)
   Genes: cgd:CR3_4330 or stri:C7M71_029985 or sld:T261_0279 or nml:Namu_1348 or sma:SAVERM_2579 or stro:STRMOE7_31445 or ksk:KSE_20400 or stri:C7M71_011010

19. Acetaldehyde oxime hydro-lyase (rxn02030_c), EC 4.99.1.5
   Aldoxime ⇌ R-CN + H2O  (cytosol)
   Genes: noh:G5V57_16060

20. N-Acetylmuramoyl-Ala amidohydrolase (rxn02875_c), EC 3.5.1.28
   N-Acetylmuramoyl-Ala + H2O ⇌ N-Acetyl-D-muramoate + L-Alanine  (cytosol)
   Genes: ain:Acin_1215 or dor:Desor_5554 or meg:DKB62_00245 or bcx:BCA_1108 or stri:C7M71_007650 or bpu:BPUM_3214 or micg:GJV80_20440 or snr:SNOUR_08255 or ppla:BBI15_13190 or ddr:Deide_2p01850 or sala:ESZ53_09815 or asm:MOUSESFB_0218 or non:NOS3756_29020 or sbx:CA265_20020

21. Protein biosynthesis (protein_rxn)
   0.5 L-Alanine + 0.25 L-Arginine + 0.5 L-Asparagine + 0.5 L-Aspartate + 0.05 L-Cysteine + 0.25 L-Glutamine + 0.5 L-Glutamate + 0.5 Glycine + 0.05 L-Histidine + 0.5 L-Isoleucine + 0.5 L-Leucine + 0.5 L-Lysine + 0.25 L-Methionine + 0.5 L-Phenylalanine + 0.25 L-Proline + 0.5 L-Serine + 0.5 L-Threonine + 0.05 L-Tryptophan + 0.25 L-Tyrosine + 0.5 L-Valine + H2O + 20 ATP → Protein biosynthesis + 20 ADP + 20 Phosphate  (cytosol)

22. 2-Methyl-3-oxopropanoate:NAD+ oxidoreductase (CoA-propanoylating) (rxn00671_c), EC 1.2.1.27
   3-Oxo-2-methylpropanoate + NAD + CoA ⇌ NADH + CO2 + Propionyl-CoA  (cytosol)
   Genes: salf:SMD44_08361 or stri:C7M71_021805

23. Citrate Oxaloacetate-Lyase (Forming Acetate From The Pro-S Carboxymethyl Group Of Citrate) (rxn00265_c), EC 4.1.3.6
   Citrate ⇌ Oxaloacetate + Acetate  (cytosol)
   Genes: mft:XA26_44830 or vei:Veis_3048 or stri:C7M71_024005

24. O3-Acetyl-L-serine acetate-lyase (adding hydrogen sulfide) (rxn33241_c), EC 2.5.1.47, 2.5.1.49
   H2S2O3 + O-Acetyl-L-serine + trdrd ⇌ Acetate + H+ + Sulfite + L-Cysteine + trdox  (cytosol)
   Genes: pfla:Pflav_073950 or stri:C7M71_027190 or stri:C7M71_003515 or mgy:MGMSRv2__0393

25. O-Succinylhomoserine (Thiol)-Lyase (rxn32907_c), EC 2.5.1.48
   L-Cysteine + O-Succinyl-L-homoserine → Cystathionine + Succinate + H+  (cytosol)
   Genes: stri:C7M71_019145

26. precorrin-6Y C5,15-methyltransferase (decarboxylating) (rxn04051_c), EC 2.1.1.132
   Cobalt-precorrin 6B + 2 S-Adenosyl-L-methionine ⇌ Cobalt-precorrin 8 + CO2 + 2 S-Adenosyl-homocysteine + H+  (cytosol)
   Genes: ksa:C813_00180

27. Histidinol dehydrogenase (rxn28381_c), EC 1.1.1.23
   H2O + 2 NAD + L-Histidinol ⇌ 2 NADH + 3 H+ + L-Histidine  (cytosol)
   Genes: stri:C7M71_005935

28. Methanol Hydrogen Peroxide Oxidoreductase (rxn31397_c), EC 1.11.1.21, 1.11.1.6, 1.11.1.7
   H2O2 + Methanol → 2 H2O + Formaldehyde  (cytosol)
   Genes: stri:C7M71_020060 or stri:C7M71_027430 or rsa:RSal33209_0845 or stri:C7M71_019300

29. 4-(phosphonooxy)threonine:NAD oxidoreductase (rxn11663_c), EC 1.1.1.262
   NAD + 4-(Phosphonooxy)-threonine → NADH + CO2 + 3-Amino-2-oxopropyl phosphate  (cytosol)
   Genes: rhj:HZY79_12550

30. (FeFe)-hydrogenase (rxn35454_c), EC 1.12.7.2, 1.12.99.-
   2 H+ + 2 Reducedferredoxin ⇌ 2 Oxidizedferredoxin + H2  (cytosol)
   Genes: thg:TCELL_1277 or harc:HARCEL1_02940 or bih:BIP78_0246 or barc:AOA65_1904 or ppd:Ppro_3524

31. 2-oxoglutarate synthase (rxn31312_c), EC 1.2.7.3
   CO2 + H+ + Succinyl-CoA + Reducedferredoxin ⇌ CoA + 2-Oxoglutarate + Oxidizedferredoxin  (cytosol)
   Genes: stri:C7M71_024695 or stri:C7M71_018020

32. Hydrogen-sulfide:ferredoxin oxidoreductase (rxn35488_c), EC 1.8.7.1
   7 H+ + Selenite + 6 Reducedferredoxin ⇌ 3 H2O + Selenide + 6 Oxidizedferredoxin  (cytosol)
   Genes: stri:C7M71_005590

33. Zeta Carotene Hydrogen Donor Oxygen Oxidoreductase (rxn31452_c)
   Neurosporene + H2 → zeta-Carotene  (cytosol)
   Genes: stri:C7M71_002910 or nno:NONO_c55590

34. Phenylacetyl-CoA oxygenase/reductase (rxn12776_c)
   O2 + Phenylacetyl-CoA + H2 ⇌ 1,2-Dihydroxy-1,2-dihydrophenylacetyl-CoA  (cytosol)

35. 1,2-Dihydroxy-1,2-dihydrophenylacetyl-CoA Hydratase/Isomerase/Ketothiolase complex (rxn12772_c)
   1,2-Dihydroxy-1,2-dihydrophenylacetyl-CoA + 2 H2O + CoA ⇌ Acetyl-CoA + H+ + (3S)-3-Hydroxyadipyl-CoA + H2  (cytosol)

36. Acetyl-Coa Carboxylase (Biotin-Dependent) (rxn34705_c), EC 6.4.1.2
   Acetyl-CoA + Carboxybiotin-carboxyl-carrier protein ⇌ Malonyl-CoA + Holo-[carboxylase]  (cytosol)
   Genes: dku:Desku_1654 or rrd:RradSPS_1869 or lpil:LIP_1438

37. biotin carboxylase (rxn34708_c), EC 6.3.4.14
   Holo-[carboxylase] + ATP + H2CO3 ⇌ Carboxybiotin-carboxyl-carrier protein + ADP + Phosphate + H+  (cytosol)
   Genes: stri:C7M71_009600 or stri:C7M71_010925

38. Cofactor Pool (cofactor_rxn)
   0.005 Folate + 0.005 Mn2+ + 0.005 Na+ + 0.005 Ca2+ + 0.005 K+ + 0.005 BIOT + 0.005 PAN + 0.005 Pyridoxol + 0.005 Nicotinamide + 0.005 ABEE + 0.005 Riboflavin + 0.005 Thiamin + 0.005 Co2+ + 0.005 Mg + 0.005 Fe2+ + 0.005 Cl- + 0.005 Acetyl-CoA + 0.0005 CoA + 0.0005 FAD + 0.005 NAD + 0.005 NADH + 0.005 NADP + 0.005 NADPH + 0.005 ATP + 0.005 ADP + 0.5 Phosphate + 0.005 PPi + 0.005 GTP + 0.005 GDP → Cofactor Pool  (cytosol)

39. Fatty acid oxidation (double bond on even num. carbon), peroxisomal (rxn09470_c)
   Hexadecenoyl-CoA + 7 H2O + 7 NAD + NADPH + 7 O2 + 7 CoA ⇌ 7 NADH + NADP + 8 Acetyl-CoA + 7 H2O2 + 7 H+  (cytosol)

40. Fatty acid oxidation (double bond on even num. carbon), peroxisomal (rxn09468_c)
   8 H2O + 8 NAD + NADPH + 8 O2 + 8 CoA + Octadecenoyl-CoA ⇌ 8 NADH + NADP + 9 Acetyl-CoA + 8 H2O2 + 8 H+  (cytosol)

41. rxn41598_c, EC 1.18.6.2
   12 Reduced-ferredoxins + 40 H2O + 40 ATP + N2 ⇌ 12 Oxidized-ferredoxins + 40 ADP + 40 Phosphate + 2 NH3 + 26 H+ + 3 H2  (cytosol)

42. Se-Adenosylselenohomocysteine hydrolase (rxn03378_c), EC 3.3.1.1
   Se-Adenosylselenohomocysteine + H2O ⇌ Selenohomocysteine + Adenosine  (cytosol)
   Genes: stri:C7M71_011295 or stl:stu0293 or stri:C7M71_010555 or osp:Odosp_1429

43. L-Serine hydro-lyase (adding homocysteine) (rxn03380_c), EC 4.2.1.22
   L-Serine + Selenohomocysteine ⇌ H2O + Selenocystathionine  (cytosol)
   Genes: stri:C7M71_019105

44. (5-L-Glutamyl)-Peptide:Se-Methylselenocysteine 5-Glutamyltransferase (rxn06817_c), EC 2.3.2.2
   Se-Methylselenocysteine + (5-L-Glutamyl)-peptide ⇌ 5-L-Glutamyl-Se-methylselenocysteine + Peptide  (cytosol)
   Genes: scb:SCAB_15691 or amd:AMED_0106 or stri:C7M71_004960

45. gamma-glutamyltranspeptidase family protein (rxn31675_c), EC 2.3.2.2
   Leukotriene C4 + H2O ⇌ LTD4 + 2-Aminoglutaric acid  (cytosol)
   Genes: scb:SCAB_15691 or amd:AMED_0106 or stri:C7M71_004960

46. Gamma Glutamyl Beta Aminopropiononitrile Amidohydrolase (rxn31443_c)
   2-Aminoglutaric acid + H+ + L-3-Cyanoalanine → gamma-Glutamyl-3-aminopropiononitrile + H2O + CO2  (cytosol)
   Genes: scb:SCAB_15691 or amd:AMED_0106 or stri:C7M71_004960

47. Alpha-Amylase, Amy3, Putative / 1,4-Alpha-D-Glucan Glucanohydrolase, Putative (rxn31228_c), EC 3.2.1.1
   Starch ⇌ Dextrin  (cytosol)
   Genes: stri:C7M71_006810 or rgu:A4W93_16905 or stri:C7M71_021005

48. Melibiose Galactohydrolase (Glc-A) (rxn34775_c)
   H2O + Melibiose ⇌ Galactose + ALPHA-D-GLUCOSE  (cytosol)
   Genes: sauo:BV401_33215 or stri:C7M71_004370 or kau:B6264_26150 or mcab:HXZ27_03205 or stri:C7M71_004910

49. 4-amino-4-deoxy-alpha-L-arabinopyranosyl ditrans,octacis-undecaprenyl phosphate:KDO2-lipid A 4-amino-4-deoxy-alpha-L-arabinopyranosyltransferase (rxn16623_c), EC 2.4.2.43
   kdo2-lipid a + Undecaprenyl phosphate alpha-L-Ara4N ⇌ alpha-Kdo-(2->4)-alpha-Kdo-(2->6)-[4-P-L-Ara4N]-lipid A + (2Z,6Z,10Z,14Z,18Z,22Z,26Z,30Z,34E,38E)-3,7,11,15,19,23,27,31,35,39,43-undecamethyltetratetraconta-2,6,10,14,18,22,26,30,34,38,42-undecaen-1-yl phosphate  (cytosol)
   Genes: roo:G5S37_19560

50. Undecaprenyl Phosphate-Alpha-L-Ara4N Transferase (rxn22826_c), EC 2.4.2.43
   Lipid IV(A) + Undecaprenyl phosphate alpha-L-Ara4N ⇌ Lipid IIA + (2Z,6Z,10Z,14Z,18Z,22Z,26Z,30Z,34E,38E)-3,7,11,15,19,23,27,31,35,39,43-undecamethyltetratetraconta-2,6,10,14,18,22,26,30,34,38,42-undecaen-1-yl phosphate  (cytosol)
   Genes: roo:G5S37_19560

51. Undecaprenyl Phosphate-Alpha-L-Ara4N Transferase (rxn22827_c), EC 2.4.2.43
   kdo2-lipid iva + Undecaprenyl phosphate alpha-L-Ara4N ⇌ 4'-alpha-L-Ara4N-alpha-KDO-(2->4)-alpha-KDO-(2->6)-lipid IVA + (2Z,6Z,10Z,14Z,18Z,22Z,26Z,30Z,34E,38E)-3,7,11,15,19,23,27,31,35,39,43-undecamethyltetratetraconta-2,6,10,14,18,22,26,30,34,38,42-undecaen-1-yl phosphate  (cytosol)
   Genes: roo:G5S37_19560

52. UDP-glucose:ditrans,octacis-undecaprenyl-phosphate glucose phosphotransferase (rxn16485_c), EC 2.7.8.31
   (2Z,6Z,10Z,14Z,18Z,22Z,26Z,30Z,34E,38E)-3,7,11,15,19,23,27,31,35,39,43-undecamethyltetratetraconta-2,6,10,14,18,22,26,30,34,38,42-undecaen-1-yl phosphate + UDP-glucose ⇌ alpha-D-Glucopyranosyl-diphospho-ditrans,octacis-undecaprenol + UMP  (cytosol)
   Genes: blag:BLTE_15470 or pbor:BSF38_00473

53. Dihydrolipoamide Dehydrogenase (rxn38078_c), EC 1.8.1.4
   Dihydrolipoamide + NAD ⇌ Lipoamide + NADH + H+  (cytosol)
   Genes: scw:TU94_26040 or stri:C7M71_018375 or ppan:ESD82_07875 or stri:C7M71_006665 or dru:Desru_3401

54. 3-Methyl-2-Oxobutanoate:Lipoamide Oxidoreductase(Decarboxylating And Acceptor-2-Methylpropanoylating) (rxn30541_c), EC 1.2.4.4
   H+ + 3-Methyl-2-oxobutanoate + Lipoamide → S-(2-Methylpropionyl)-dihydrolipoamide + CO2  (cytosol)
   Genes: phm:PSMK_10410 or rtr:RTCIAT899_CH13570 or sta:STHERM_c19760

55. 2-oxoisovalerate dehydrogenase, putative / 3-methyl-2-oxobutanoate dehydrogenase, putative / branched-chain alpha-keto acid dehydrogenase E1 alpha subunit, putative (rxn31250_c), EC 1.2.4.4
   2-Oxo-3-methylvalerate + H+ + Lipoamide ⇌ S-(2-Methylbutanoyl)-dihydrolipoamide + CO2  (cytosol)
   Genes: phm:PSMK_10410 or rtr:RTCIAT899_CH13570 or sta:STHERM_c19760

56. PYRUVATEDECARB-RXN (rxn38276_c), EC 1.2.4.1
   Pyruvate + H+ + Lipoamide → CO2 + S-Acetyldihydrolipoamide  (cytosol)
   Genes: snw:BBN63_25705 or stri:C7M71_015740 or stri:C7M71_007250 or stri:C7M71_015180 or stri:C7M71_008280 or stri:C7M71_015185 or stri:C7M71_007245 or stri:C7M71_015745

57. ferreirin:NADP+ oxidoreductase (rxn04418_c), EC 1.3.1.45
   Dehydroferreirin + NADPH + 2 H+ ⇌ Ferreirin + NADP  (cytosol)
   Genes: stri:C7M71_016030 or stri:C7M71_029435 or stri:C7M71_013165

58. Geranylgeranyl Reductase (rxn31424_c)
   NADPH + 5 H+ + Geranylgeranyl diphosphate ⇌ NADP + Phytyl diphosphate  (cytosol)
   Genes: amv:ACMV_18910 or sand:H3309_05840

59. Acylphosphatase (rxn34191_c), EC 3.6.1.7
   1,3-Bisphospho-D-glycerate + H2O → Phosphate + H+ + 3-Phosphoglycerate  (cytosol)
   Genes: pecq:AD017_30410 or stri:C7M71_018400 or stri:C7M71_021520

60. ATP:N-acetyl-D-glucosamine 1-phosphotransferase (rxn15882_c), EC 2.7.1.162
   N-Acetyl-beta-D-glucosamine + ATP ⇌ 2-acetamido-2-deoxy-1-O-phosphonato-alpha-D-glucopyranose + ADP + H+  (cytosol)
   Genes: mro:MROS_1678 or pacd:EGX94_02510

61. rxn03282 (rxn03282_c), EC 1.1.1.1
   5beta-Cholestane-3alpha,7alpha,26-triol + NAD ⇌ NADH + H+ + 3alpha,7alpha-Dihydroxy-5beta-cholestan-26-al  (cytosol)
   Genes: ape:APE_1557.1 or rha:RHA1_ro11170 or hpel:HZS54_15060 or ret:RHE_CH00460 or sma:SAVERM_1357

62. 3alpha,7alpha-Dihydroxy-5beta-cholestan-26-al:NAD+ oxidoreductase (rxn33557_c), EC 1.2.1.3
   3alpha,7alpha-Dihydroxy-5beta-cholestan-26-al + H2O + NAD ⇌ 3alpha,7alpha-Dihydroxy-5beta-cholestanate + NADH + 2 H+  (cytosol)
   Genes: cgd:CR3_4330 or stri:C7M71_029985 or sld:T261_0279 or nml:Namu_1348 or sma:SAVERM_2579 or stro:STRMOE7_31445 or ksk:KSE_20400 or stri:C7M71_011010

63. [enzyme]-S-sulfanylcysteine:tRNA-uridine sulfurtransferase(ATP-hydrolysing) (rxn14132_c), EC 2.8.1.4
   tRNA uridine + C15812 + ATP ⇌ tRNA containing s2U + C15811 + PPi + AMP  (cytosol)
   Genes: stri:C7M71_021185

64. ATP:adenylylsulfate 3'-phosphotransferase (rxn03372_c), EC 2.7.1.25
   ATP + Adenylylselenate ⇌ 3'-Phosphoadenylylselenate + ADP + H+  (cytosol)
   Genes: sno:Snov_3279 or brk:CWS35_01960 or pmob:HG718_01310 or rop:ROP_09870 or nha:Nham_3564 or stri:C7M71_005600

65. Purine-Nucleoside:Phosphate Ribosyltransferase (rxn01684_c), EC 2.4.2.1
   Purine + Ribose 1-phosphate → Nebularine + Phosphate  (cytosol)
   Genes: stri:C7M71_010985

66. Protein N6 Octanoyl Lysine Sulfur Sulfurtransferase (rxn31528_c)
   2 S + S-Adenosyl-L-methionine + Protein N6-(octanoyl)lysine ⇌ Protein N6-(lipoyl)lysine + L-Methionine + H+ + 5'-Deoxyadenosine  (cytosol)
   Genes: stri:C7M71_006715

67. 6-Phospho-Beta-D-Glucosyl-(1->4)-D-Glucose 6-Phosphoglucohydrolase (rxn15078_c), EC 3.2.1.86
   cellobiose 6-phoshate + H2O ⇌ beta-D-Glucose + beta-D-Glucose 6-phosphate  (cytosol)
   Genes: stri:C7M71_009265

68. Atp:L-Selenomethione S-Adenosyltransferase (rxn03264_c), EC 2.5.1.6
   H2O + ATP + Selenomethionine ⇌ Se-Adenosylselenomethionine + Phosphate + PPi + H+  (cytosol)
   Genes: stri:C7M71_028515

69. Udp-N-Acetyl-D-Galactosamine:D-Glucuronyl-N-Acetyl-1,3-Beta-D-Galactosaminylproteoglycan Beta-1,4-N-Acetylgalactosaminyltransferase (rxn06741_c), EC 2.4.1.175
   D-Glucuronyl-N-acetyl-1,3-beta-D-galactosaminylproteoglycan + UDP-N-acetyl-D-galactosamine ⇌ N-Acetyl-beta-D-galactosaminyl-1,4-beta-D-glucuronyl-N-acetyl-1,3- beta-D-galactosaminylproteoglycan + UDP  (cytosol)
   Genes: this:HZT40_01845

70. (S)-2-Acetolactate pyruvate-lyase (carboxylating) (rxn34626_c), EC 2.2.1.6
   Pyruvate + 2-Hydroxyethyl-ThPP ⇌ TPP + (2S)-2-hydroxy-2-methyl-3-oxobutanoate  (cytosol)
   Genes: stri:C7M71_021260 or stri:C7M71_021255

71. (S)-2-Aceto-2-hydroxybutanoate pyruvate-lyase (carboxylating) (rxn31792_c), EC 2.2.1.6
   2-Oxobutyrate + 2-Hydroxyethyl-ThPP ⇌ TPP + 2-Aceto-2-hydroxybutanoate  (cytosol)
   Genes: stri:C7M71_021260 or stri:C7M71_021255

72. 2-Acetolactate pyruvate-lyase (carboxylating) (rxn33391_c), EC 2.2.1.6
   Pyruvate + 2-Hydroxyethyl-ThPP ⇌ TPP + ALCTT  (cytosol)
   Genes: stri:C7M71_021260 or stri:C7M71_021255

73. All-Trans-8'-Apo-Beta-Carotenal:Oxygen 15,15'-Oxidoreductase (Bond-Cleaving) (rxn16443_c), EC 1.13.11.75, 1.14.99.41
   8'-Apo-beta-caroten-8'-al + O2 → (2E,4E,6E)-2,6-Dimethylocta-2,4,6-trienedial + Retinal  (cytosol)
   Genes: cya:CYA_1068 or mthn:4412656_01023

74. Nicotinate Nucleotide Pyrophosphate Phosphoribosyltransferase Carboxylating (rxn31437_c)
   H+ + 5 PRPP + 3 Quinolinate → 13 CO + 6 PPi + 3 Nicotinate ribonucleotide  (cytosol)
   Genes: stri:C7M71_017255

75. (3R)-3-hydroxyacyl-CoA hydro-lyase (rxn16544_c), EC 4.2.1.119
   (R)-3-Hydroxyacyl-CoA ⇌ H2O + trans-2-Enoyl-CoA  (cytosol)
   Genes: nmg:Nmag_3411 or pcay:FRD00_09620 or nas:GCU68_16465

76. glutathione-disulfide reductase (rxn34789_c), EC 1.8.1.7
   NADH + H+ + Oxidized glutathione ⇌ NAD + 2 GSH  (cytosol)
   Genes: mzh:Mzhil_1631

77. Udp Glucose Nad 6 Oxidoreductase (rxn31394_c)
   H2O + NAD + UDP-glucose → NADH + 4 H+ + UDPglucuronate  (cytosol)
   Genes: stri:C7M71_010725

78. Alpha-D-Glucuronate:N-Acetyl-Beta-D-Galactosaminyl-(1->4)-Beta-D-Glucuronosyl-Proteoglycan 3-Beta-Glucuronosyltransferase (rxn07241_c), EC 2.4.1.226
   N-Acetyl-beta-D-galactosaminyl-(1->4)-beta-D- glucuronosylproteoglycan + UDPglucuronate ⇌ beta-D-Glucuronosyl-(1->3)-N-acetyl-beta-D-galactosaminyl-(1->4)- beta-D-glucuronosylproteoglycan + UDP  (cytosol)
   Genes: this:HZT40_01845

79. R07981_c (rxn31539_c)
   2 1,3,7-Trimethyluric acid + 2 H2O + 3 O2 + 4 H+ → 2 3,6,8-Trimethylallantoin + 2 CO2 + 2 H2O2  (cytosol)
   Genes: stri:C7M71_005125

80. R04592 (rxn15480_c), EC 1.3.99.-
   FAD + (25S)-3alpha,7alpha,12alpha-Trihydroxy-5beta-cholestan-26-oyl-CoA ⇌ 3alpha,7alpha,12alpha-Trihydroxy-5beta-cholest-24-enoyl-CoA + FADH2  (cytosol)
   Genes: mlb:MLBr02563

81. rxn03129 (rxn03129_c), EC 1.3.99.-
   3alpha,7alpha-Dihydroxy-5beta-cholestanoyl-CoA + FAD ⇌ 3alpha,7alpha-Dihydroxy-5beta-cholest-24-enoyl-CoA + FADH2  (cytosol)
   Genes: mlb:MLBr02563

82. Aconitate Hydratase, Glyoxysome (rxn35518_c), EC 4.2.1.3
   Citrate ⇌ Isocitrate  (cytosol)
   Genes: stri:C7M71_023170 or stri:C7M71_014035

83. Dolichyl-phosphate-D-mannose:protein O-D-mannosyltransferase (rxn11590_c), EC 2.4.1.109
   Protein serine + Dolichyl phosphate D-mannose ⇌ O-D-Mannosylprotein + H+ + Dolichyl phosphate  (cytosol)
   Genes: acm:AciX9_2809 or stri:C7M71_018655

84. (2E,6E)-Farnesyl-Diphosphate Diphosphate-Lyase (Adding Water;Acetone-Geosmin-Forming) (rxn14255_c), EC 4.2.3.-
   2 H2O + Farnesyldiphosphate → PPi + H+ + Acetone + Geosmin  (cytosol)
   Genes: stri:C7M71_007765

85. methylamine:oxygen oxidoreductase (deaminating) (copper-containing) (rxn04140_c), EC 1.4.3.21
   Methanamine + H2O + O2 → NH3 + H2O2 + Formaldehyde  (cytosol)
   Genes: stri:C7M71_026585

86. 7,8-Dihydrobiopterin:NADP+ oxidoreductase (rxn02132_c), EC 1.1.1.153
   7,8-Dihydrobiopterin + NADP ⇌ Sepiapterin + NADPH + H+  (cytosol)
   Genes: scu:SCE1572_17400

87. Glucose 6-Phosphate Dehydrogenase (G6P-A) (rxn35355_c), EC 1.1.1.49
   NADP + 6-O-phosphonato-alpha-D-glucopyranose ⇌ NADPH + H+ + 6-phospho-D-glucono-1-5-lactone  (cytosol)
   Genes: stri:C7M71_023495

88. Plastoquinol:oxidized-plastocyanin oxidoreductase (rxn12059_c), EC 1.10.9.1
   Plastoquinol-9 + 2 Oxidized plastocyanin ⇌ Plastoquinone A + 2 Reduced plastocyanin + 2 H+  (cytosol)
   Genes: nsr:NS506_02730 or dpr:Despr_2540

89. Plastoquinol:oxidized-plastocyanin oxidoreductase (rxn11995_c), EC 1.10.9.1
   Plastoquinol-1 + 2 Oxidized plastocyanin ⇌ Plastoquinone-1 + 2 H+ + 2 Reduced plastocyanin  (cytosol)
   Genes: nsr:NS506_02730 or dpr:Despr_2540

90. 1.3.1.10-RXN (rxn37889_c), EC 1.3.1.104, 1.3.1.39
   Acyl-[acyl-carrier protein] + NADP ⇌ trans-2,3-Dehydroacyl-[acyl-carrier protein] + NADPH + H+  (cytosol)
   Genes: caba:SBC2_30110

91. Sterol Nadph Oxygen Oxidoreductase 14 Methyl Cleaving (rxn31478_c)
   2 Obtusifoliol + 2 NADPH + 3 O2 → 2 delta8,14 -Sterol + 2 H2O + 2 NADP + 2 Formate + 4 H+  (cytosol)
   Genes: samy:DB32_006288 or mmob:F6R98_20975 or metu:GNH96_14140

92. Lanosterol Nadph Oxygen Oxidoreductase 14 Methyl Cleaving (rxn31477_c)
   2 Lanosterol + 2 NADPH + 3 O2 → 2 4,4-Dimethyl-5alpha-cholesta-8,14,24-trien-3beta-ol + 2 H2O + 2 NADP + 2 Formate + 4 H+  (cytosol)
   Genes: samy:DB32_006288 or mmob:F6R98_20975 or metu:GNH96_14140

93. CTP:tRNA cytidylyltransferase (rxn16221_c), EC 2.7.7.72
   tRNA with a 3' cytidine + CTP ⇌ tRNA with a 3' CC + PPi + H+  (cytosol)
   Genes: bip:Bint_0441

94. ATP:tRNA adenylyltransferase (rxn16223_c), EC 2.7.7.72
   tRNA with a 3' CC + ATP ⇌ tRNA with a 3' CCA end + PPi + H+  (cytosol)
   Genes: bip:Bint_0441

95. rxn02425 (rxn02425_c)
   H2O + L-methylmalonyl-CoA → CoA + H+ + Methylmalonate  (cytosol)
   Genes: phh:AFB00_20920 or sgu:SGLAU_11210

96. 4-Carboxy-4-hydroxy-2-oxoadipate hydro-lyase (rxn03272_c), EC 4.2.1.80
   4-Carboxy-4-hydroxy-2-oxoadipate ⇌ 4-Carboxy-2-oxo-3-hexenedioate + H2O  (cytosol)
   Genes: aja:AJAP_01980 or stri:C7M71_005330

97. L-valine:NADP+ oxidoreductase (deaminating) (rxn00901_c), EC 1.4.1.8
   L-Valine + H2O + NADP ⇌ NADPH + NH3 + H+ + 3-Methyl-2-oxobutanoate  (cytosol)
   Genes: stri:C7M71_014185

98. Fructokinase (rxn33497_c), EC 2.7.1.1, 2.7.1.4
   ATP + D-Fructose ⇌ ADP + H+ + D-fructose-6-phosphate  (cytosol)
   Genes: stri:C7M71_023070

99. 2-dehydro-L-idonate:NADP+ 5-oxidoreductase (rxn15833_c), EC 1.1.1.274
   2-Dehydro-D-galactonate + NADP ⇌ 2,5-diketo-D-gluconate + NADPH + H+  (cytosol)
   Genes: stri:C7M71_001710

100. Phosphatidylglycerol synthase (n-C14:0) (rxn09109_c), EC 2.7.8.5
   CDP-1,2-ditetradecanoylglycerol + Glycerol-3-phosphate ⇌ Phosphatidylglycerophosphate ditetradecanoyl + CMP  (cytosol)

101. Teichoic acid biosynthesis (teichoicacid_rxn)
   N-Acetyl-beta-D-mannosaminyl-1,4-N-acetyl-D- glucosaminyldiphosphoundecaprenol + CDPglycerol → Teichoic acid + CMP  (cytosol)

102. Gram positive cell wall biosynthesis (GmPos_cellwall)
   1.5 generic peptidoglycan (mass) + 0.05 Teichoic acid → Cell Wall polymer  (cytosol)

103. palmitoyl-UDP-glucosyltransferase (monoglucosyl) (rxn10280_c)
   1,2-Diacyl-sn-glycerol dihexadecanoyl + UDP-glucose ⇌ Monoglucosyl-1,2 dipalmitoylglycerol + UDP  (cytosol)

104. palmitoyl-UDP-glucosyltransferase (diglucosyl) (rxn10271_c)
   UDP-glucose + Monoglucosyl-1,2 dipalmitoylglycerol ⇌ UDP + Diglucosyl-1,2 dipalmitoylglycerol  (cytosol)

105. Glycerol-3-Phosphate: Acyl-Coa Acyltransferase (16:0) (rxn10202_c), EC 2.3.1.15
   H+ + Glycerol-3-phosphate + Palmitoyl-CoA ⇌ 1-hexadecanoyl-sn-glycerol 3-phosphate + CoA  (cytosol)

106. palmitoyl-1-acylglycerol-3-phosphate O-acyltransferase (rxn10211_c), EC 2.3.1.51
   Palmitoyl-CoA + 1-hexadecanoyl-sn-glycerol 3-phosphate ⇌ 1,2-dihexadecanoyl-sn-glycerol 3-phosphate + CoA  (cytosol)

107. CDP-diacylglycerol synthetase (n-C16:0) (rxn08309_c), EC 2.7.7.41
   CTP + 1,2-dihexadecanoyl-sn-glycerol 3-phosphate ⇌ PPi + H+ + CDP-1,2-dihexadecanoylglycerol  (cytosol)

108. Phosphatidylglycerol synthase (n-C16:0) (rxn09111_c), EC 2.7.8.5
   CDP-1,2-dihexadecanoylglycerol + Glycerol-3-phosphate ⇌ CMP + Phosphatidylglycerophosphate dihexadecanoyl  (cytosol)

109. diacylglycerol kinase (n-C16:0) (rxn34879_c), EC 2.7.1.107
   ATP + 1,2-Diacyl-sn-glycerol dihexadecanoyl ⇌ ADP + 1,2-dihexadecanoyl-sn-glycerol 3-phosphate  (cytosol)

110. CDP-Diacylglycerol pyrophostatase (n-C14:0) (rxn08200_c), EC 3.6.1.26
   CDP-1,2-ditetradecanoylglycerol + H2O ⇌ 1,2-ditetradecanoyl-sn-glycerol 3-phosphate + CMP + H+  (cytosol)

111. myristoyl-1-acylglycerol-3-phosphate O-acyltransferase (rxn10212_c), EC 2.3.1.51
   1-tetradecanoyl-sn-glycerol 3-phosphate + H+ + Myristoyl-CoA ⇌ CoA + 1,2-ditetradecanoyl-sn-glycerol 3-phosphate  (cytosol)

112. diacylglycerol kinase (n-C14:0) (rxn08295_c), EC 2.7.1.107
   ATP + 1,2-Diacyl-sn-glycerol ditetradecanoyl ⇌ ADP + 1,2-ditetradecanoyl-sn-glycerol 3-phosphate  (cytosol)

113. Peptidoglycan synthesis (peptidoglycan_rxn)
   Undecaprenyl-diphospho-N-acetylmuramoyl-(N-acetylglucosamine)-L-alanyl-gamma-D-glutamyl-L-lysyl-D-alanyl-D-alanine + Undecaprenyl-diphospho-N-acetylmuramoyl--N-acetylglucosamine-L-ala-D-glu-meso-2-6-diaminopimeloyl-D-ala-D-ala + 4 ATP + H2O → generic peptidoglycan (mass) + Bactoprenyl diphosphate + 0.5 D-Alanine + 4 ADP + 4 Phosphate  (cytosol)

114. phosphoribosylaminoimidazole carboxylase (ATP-dependent) (rxn10053_c)
   H2O + ATP + CO2 + AIR → ADP + Phosphate + 2 H+ + 5'-Phosphoribosyl-4-carboxy-5-aminoimidazole  (cytosol)

115. myristoyl-UDP-glucosyltransferase (monoglucosyl) (rxn10281_c)
   1,2-Diacyl-sn-glycerol ditetradecanoyl + UDP-glucose ⇌ UDP + Monoglucosyl-1,2 dimyristoylglycerol  (cytosol)

116. myristoyl-UDP-glucosyltransferase (diglucosyl) (rxn10272_c)
   UDP-glucose + Monoglucosyl-1,2 dimyristoylglycerol ⇌ UDP + Diglucosyl-1,2 dimyristoylglycerol  (cytosol)

117. RNA transcription (rna_rxn)
   0.5 CTP + 0.5 UTP + 2 ATP + 0.5 GTP + H2O → RNA transcription + 2 ADP + 2 Phosphate + PPi  (cytosol)

118. alcohol dehydrogenase [NAD(P)+] (rxn36080_c), EC 1.1.1.71
   NADP + Fenchyl alcohol ⇌ NADPH + H+ + Geranial  (cytosol)

119. Aldehyde Dehydrogenase [Nad(P)+] (rxn36507_c), EC 1.2.1.5
   Geranial + H2O + NAD + 2 H+ ⇌ NADH + Decanoate  (cytosol)

120. Sodium Pump (rxn18910_c), EC 3.6.3.9, 7.2.2.l
   2 K+ [extracellular] + H2O [extracellular] + ATP [cytosol] + 3 Na+ [extracellular] ⇌ ADP [cytosol] + Phosphate [cytosol] + H+ [cytosol] + 2 K+ [cytosol] + 3 Na+ [cytosol]

121. DNA replication (dna_rxn)
   dATP + 0.5 dCTP + TTP + 0.5 dGTP + 4 ATP + H2O → DNA replication + 4 ADP + 4 Phosphate + PPi  (cytosol)

122. stearoyl-CoA desaturase (n-C18:0CoA -> n-C18:1CoA) (rxn09458_c)
   NADPH + O2 + 2 H+ + strcoa ⇌ Octadecenoyl-CoA + 2 H2O + NADP  (cytosol)

123. Palmitoyl-CoA desaturase (n-C16:0CoA -> n-C16:1CoA) (rxn09459_c)
   NADPH + O2 + 2 H+ + Palmitoyl-CoA ⇌ 2 H2O + NADP + Hexadecenoyl-CoA  (cytosol)

124. myristoyl-glycerol-3-phosphate O-acyltransferase (rxn10203_c), EC 2.3.1.15
   Glycerol-3-phosphate + Myristoyl-CoA ⇌ CoA + 1-tetradecanoyl-sn-glycerol 3-phosphate  (cytosol)

125. Cytochrome C Oxidase (rxn33884_c), EC 1.7.2.1, 1.9.3.1
   4 Cytochrome c2+ + O2 + 4 H+ ⇌ 4 Cytochrome c3+ + 2 H2O  (cytosol)
   Genes: cqf:GBG65_17490 or stri:C7M71_028935 or stri:C7M71_006570 or stri:C7M71_006525 or stri:C7M71_006565 or kau:B6264_23795

126. Nitrite:(acceptor) oxidoreductase (rxn14173_c), EC 1.7.99.4
   H2O + Nitrite + 2 Cytochrome c3+ ⇌ Nitrate + 3 H+ + 2 Cytochrome c2+  (cytosol)
   Genes: tni:TVNIR_2418 or mtu:Rv1736c